# Cell wall organisation > callose > callose synthase

Organism: Brassica oleracea
Source: MapMan bin assignment (PLAZA 5.0)

Genes assigned to this bin (15):
- BolC5t29170H
- BolC9t54131H
- BolC6t37750H
- BolC9t53216H
- BolC4t23315H
- BolC5t34671H
- BolC5t33950H
- BolC4t22763H
- BolC8t52645H
- BolC9t59246H
- BolC1t05566H
- BolC9t56119H
- BolC3t16541H
- BolC2t06529H
- BolC5t29246H

Identifier: 21.7.1
Parent bin: Cell wall organisation > callose
